Tartrate degradation in Thalassospira profundimaris

Class: Carbohydrate acid metabolism. Proteins placed by automatic annotation (unreviewed entries).

Sub-pathway: 2-hydroxy-3-oxosuccinate from L-tartrate
Step 1 of 1: tartrate decarboxylase (EC 4.1.1.73); tartrate dehydrogenase (EC 1.1.1.93); D-malate dehydrogenase (decarboxylating) (EC 1.1.1.83). Genes: TH25_03305 (A0A367XIT2)
  (2R,3R)-tartrate + H(+) = (R)-glycerate + CO2 [RHEA:13317]
  (2R,3R)-tartrate + NAD(+) = 2-hydroxy-3-oxosuccinate + NADH + H(+) [RHEA:15209]
  tartrate + NAD(+) = 2-hydroxy-3-oxosuccinate + NADH + H(+) [RHEA:18853]
  (R)-malate + NAD(+) = pyruvate + CO2 + NADH [RHEA:18365]
  (2R,3S)-tartrate + NAD(+) = 2-hydroxy-3-oxosuccinate + NADH + H(+) [RHEA:16457]
Step 1 of 1: tartrate dehydrogenase (EC 1.1.1.93); tartrate decarboxylase (EC 4.1.1.73); D-malate dehydrogenase (decarboxylating) (EC 1.1.1.83). Genes: TH30_19160 (A0A367WPV2)
  (2R,3R)-tartrate + NAD(+) = 2-hydroxy-3-oxosuccinate + NADH + H(+) [RHEA:15209]
  (2R,3R)-tartrate + H(+) = (R)-glycerate + CO2 [RHEA:13317]
  (R)-malate + NAD(+) = pyruvate + CO2 + NADH [RHEA:18365]
  tartrate + NAD(+) = 2-hydroxy-3-oxosuccinate + NADH + H(+) [RHEA:18853]
  (2R,3S)-tartrate + NAD(+) = 2-hydroxy-3-oxosuccinate + NADH + H(+) [RHEA:16457]
